A KEGG organism pathway
Organism: Aciduricibacillus chroicocephali (Prokaryotes > Bacteria > Bacilli > Aciduricibacillus)
Genes are placed on KEGG's reference pathway by orthology. The organism may not use every step.
Only part of this genome's gene assignments is listed here.

Reaction sequence 1:
(1) Pyruvate => (S)-2-Acetolactate. (S)-2-Acetolactate + CO2 <=> 2 Pyruvate (R00226, EC 2.2.1.6). Catalysed by acetolactate synthase I/II/III large subunit: ilvB (QR721_02120), QR721_13510; acetolactate synthase I/III small subunit: ilvN (QR721_02125).
(2) (S)-2-Acetolactate <=> 3-Hydroxy-3-methyl-2-oxobutanoic acid (R05071, EC 1.1.1.86). Catalysed by ketol-acid reductoisomerase: ilvC (QR721_02130).
(3) 3-Hydroxy-3-methyl-2-oxobutanoic acid <=> (R)-2,3-Dihydroxy-3-methylbutanoate. (R)-2,3-Dihydroxy-3-methylbutanoate + NADP+ <=> 3-Hydroxy-3-methyl-2-oxobutanoic acid + NADPH + H+ (R04440, EC 1.1.1.86). Catalysed by ketol-acid reductoisomerase: ilvC.
* Alternative to steps 2-3: (S)-2-Acetolactate => (R)-2,3-Dihydroxy-3-methylbutanoate. (R)-2,3-Dihydroxy-3-methylbutanoate + NADP+ <=> (S)-2-Acetolactate + NADPH + H+ (R04439, EC 1.1.1.86). Catalysed by ketol-acid reductoisomerase: ilvC.
(4) (R)-2,3-Dihydroxy-3-methylbutanoate => 3-Methyl-2-oxobutanoic acid. (R)-2,3-Dihydroxy-3-methylbutanoate <=> 3-Methyl-2-oxobutanoic acid + H2O (R04441, EC 4.2.1.9). Catalysed by dihydroxy-acid dehydratase: ilvD (QR721_02890), ilvD (QR721_10625).
(5) 3-Methyl-2-oxobutanoic acid => L-Valine. L-Valine + 2-Oxoglutarate <=> 3-Methyl-2-oxobutanoic acid + L-Glutamate (R01214, EC 2.6.1.42). Catalysed by branched-chain amino acid aminotransferase: ilvE (QR721_02115), QR721_10645.
(6) New starting compound: 2-Oxobutanoate => (S)-2-Aceto-2-hydroxybutanoate. Pyruvate + 2-Oxobutanoate <=> (S)-2-Aceto-2-hydroxybutanoate + CO2 (R08648, EC 2.2.1.6). Catalysed by acetolactate synthase I/II/III large subunit: ilvB, QR721_13510; acetolactate synthase I/III small subunit: ilvN.
(7) (S)-2-Aceto-2-hydroxybutanoate <=> (R)-3-Hydroxy-3-methyl-2-oxopentanoate (R05069, EC 1.1.1.86). Catalysed by ketol-acid reductoisomerase: ilvC.
(8) (R)-3-Hydroxy-3-methyl-2-oxopentanoate <=> (R)-2,3-Dihydroxy-3-methylpentanoate. (R)-2,3-Dihydroxy-3-methylpentanoate + NADP+ <=> (R)-3-Hydroxy-3-methyl-2-oxopentanoate + NADPH + H+ (R05068, EC 1.1.1.86). Catalysed by ketol-acid reductoisomerase: ilvC.
(9) (R)-2,3-Dihydroxy-3-methylpentanoate => (S)-3-Methyl-2-oxopentanoic acid. (R)-2,3-Dihydroxy-3-methylpentanoate <=> (S)-3-Methyl-2-oxopentanoic acid + H2O (R05070, EC 4.2.1.9). Catalysed by dihydroxy-acid dehydratase: ilvD.
(10) (S)-3-Methyl-2-oxopentanoic acid => L-Isoleucine. L-Isoleucine + 2-Oxoglutarate <=> (S)-3-Methyl-2-oxopentanoic acid + L-Glutamate (R02199, EC 2.6.1.42). Catalysed by branched-chain amino acid aminotransferase: ilvE, QR721_10645.

Reaction sequence 2:
(1) 3-Methyl-2-oxobutanoic acid + Acetyl-CoA => alpha-Isopropylmalate. alpha-Isopropylmalate + CoA <=> Acetyl-CoA + 3-Methyl-2-oxobutanoic acid + H2O (R01213, EC 2.3.3.13). Catalysed by 2-isopropylmalate synthase: QR721_02135.
(2) alpha-Isopropylmalate <=> (2R,3S)-3-Isopropylmalate. alpha-Isopropylmalate <=> 2-Isopropylmaleate + H2O (R03968, EC 4.2.1.33). Catalysed by 3-isopropylmalate/(R)-2-methylmalate dehydratase large subunit: leuC (QR721_02145); 3-isopropylmalate/(R)-2-methylmalate dehydratase small subunit: leuD (QR721_02150). Then: (2R,3S)-3-Isopropylmalate <=> 2-Isopropylmaleate + H2O (R04001, EC 4.2.1.33). Catalysed by 3-isopropylmalate/(R)-2-methylmalate dehydratase large subunit: leuC; 3-isopropylmalate/(R)-2-methylmalate dehydratase small subunit: leuD.
(3) (2R,3S)-3-Isopropylmalate => 4-Methyl-2-oxopentanoate. (2R,3S)-3-Isopropylmalate + NAD+ <=> (2S)-2-Isopropyl-3-oxosuccinate + NADH + H+ (R04426, EC 1.1.1.85). Catalysed by 3-isopropylmalate dehydrogenase: leuB (QR721_02140). Then: 4-Methyl-2-oxopentanoate + CO2 <=> (2S)-2-Isopropyl-3-oxosuccinate (R01652). Non-enzymatic.

Reaction sequence 3 (genes listed for only part of it):
(1) Pyruvate => (R)-2-Methylmalate. Reaction R07399.
(2) (R)-2-Methylmalate => 2-Methylmaleate. (R)-2-Methylmalate <=> 2-Methylmaleate + H2O (R03896, EC 4.2.1.35). Catalysed by 3-isopropylmalate/(R)-2-methylmalate dehydratase large subunit: leuC; 3-isopropylmalate/(R)-2-methylmalate dehydratase small subunit: leuD.
(3) 2-Methylmaleate => D-erythro-3-Methylmalate. 2-Methylmaleate + H2O <=> D-erythro-3-Methylmalate (R03898, EC 4.2.1.35). Catalysed by 3-isopropylmalate/(R)-2-methylmalate dehydratase large subunit: leuC; 3-isopropylmalate/(R)-2-methylmalate dehydratase small subunit: leuD.
(4) D-erythro-3-Methylmalate => 2-Oxobutanoate. 2-Oxobutanoate + CO2 + NADH + H+ <=> D-erythro-3-Methylmalate + NAD+ (R00994, EC 1.1.1.85). Catalysed by 3-isopropylmalate dehydrogenase: leuB.

Further reactions:
* L-Threonine => 2-Oxobutanoate. L-Threonine <=> 2-Oxobutanoate + Ammonia (R00996, EC 4.3.1.19). Catalysed by threonine dehydratase: ilvA (QR721_02155).
* L-Leucine <=> 4-Methyl-2-oxopentanoate. L-Leucine + 2-Oxoglutarate <=> 4-Methyl-2-oxopentanoate + L-Glutamate (R01090, EC 2.6.1.42). Catalysed by branched-chain amino acid aminotransferase: ilvE, QR721_10645.

This pathway is Valine, leucine and isoleucine biosynthesis - Aciduricibacillus chroicocephali.
KEGG pathway achp00290
Class: Metabolism > Amino acid metabolism

Modules complete in this genome:
* Valine/isoleucine biosynthesis, pyruvate => valine / 2-oxobutanoate => isoleucine (M00019)
* Isoleucine biosynthesis, threonine => 2-oxobutanoate => isoleucine (M00570)
* Leucine biosynthesis, 2-oxoisovalerate => 2-oxoisocaproate (M00432)
